One subsystem of Gut microbiome atlas model msp_0491, a genome-scale metabolic model of unclassified Clostridiales 4 (metagenomic species pangenome msp_0491): 8 reactions.
The model file names no subsystems; reactions are grouped by the subsystem or pathway that their identifiers have in BiGG, VMH, KEGG or MetaCyc, so a group may be only a fragment of its pathway.

1. (R)-Pantoate:NADP+ 2-oxidoreductase, EC 1.1.1.169
   NADPH + H+ + 2-Dehydropantoate => NADP + Pantoate  (cytosol)

2. ATP:pantothenate 4'-phosphotransferase, EC 2.7.1.33, 2.7.1.34
   ATP + Pantetheine => ADP + Phosphopantetheine  (cytosol)

3. ATP:pantetheine-4'-phosphate adenylyltransferase, EC 2.7.7.3
   ATP + Phosphopantetheine <=> PPi + Dephospho-CoA  (cytosol)

4. ATP:dephospho-CoA 3'-phosphotransferase, EC 2.7.1.24
   ATP + Dephospho-CoA => ADP + CoA  (cytosol)

5. Dephospho-CoA nucleotidohydrolase, EC 3.6.1.9
   H2O + Dephospho-CoA => AMP + Phosphopantetheine  (cytosol)

6. ATP:pantothenate 4'-phosphotransferase, EC 2.7.1.33
   ATP + N-Pantothenoylcysteine <=> ADP + (R)-4'-Phosphopantothenoyl-L-cysteine  (cytosol)

7. N-[(R)-4'-Phosphopantothenoyl]-L-cysteine carboxy-lyase, EC 4.1.1.36
   H+ + (R)-4'-Phosphopantothenoyl-L-cysteine => CO2 + Phosphopantetheine  (cytosol)

8. ATP:pantothenate 4'-phosphotransferase, EC 2.7.1.33
   ATP + PAN => ADP + 4-phosphopantothenate  (cytosol)

Subsystem: Pantothenate and CoA biosynthesis